A KEGG organism pathway
Organism: Rhizobium croatiense (Prokaryotes > Bacteria > Alphaproteobacteria > Rhizobium)
Derived from the reference map by orthology, which does not show that the pathway is active here.

[Reactions]
  2-Bromomaleylacetate => 2-Maleylacetate. 2-Bromomaleylacetate + NADH + H+ <=> 2-Maleylacetate + NAD+ + Bromide (R07781, EC 1.3.1.32). Catalysed by maleylacetate reductase: PYR68_15375.
  Bromoxynil => 3,5-Dibromo-4-hydroxybenzamide. Bromoxynil + H2O <=> 3,5-Dibromo-4-hydroxybenzamide (R07780, EC 4.2.1.84). Catalysed by nitrile hydratase subunit alpha: nthA (PYR68_12335); nitrile hydratase subunit beta: nthB (PYR68_12330).
  3-Fluorocatechol => 2-Fluoro-cis,cis-muconate. 3-Fluorocatechol + Oxygen <=> 2-Fluoro-cis,cis-muconate (R08114, EC 1.13.11.1). Catalysed by catechol 1,2-dioxygenase: PYR68_08080, PYR68_15380.
  4-Fluorocatechol => 3-Fluoro-cis,cis-muconate. 4-Fluorocatechol + Oxygen <=> 3-Fluoro-cis,cis-muconate (R08115, EC 1.13.11.1). Catalysed by catechol 1,2-dioxygenase: PYR68_08080, PYR68_15380.

The pathway described above: Fluorobenzoate degradation - Rhizobium croatiense
KEGG pathway rct00364
Class: Metabolism > Xenobiotics biodegradation and metabolism
